Organism: Christensenella minuta DSM 22607, genome GCF_003628755.1 (Clostridia); 2 of 8 orthologous groups of one pathway present.

- CysE, Serine acetyltransferase (COG1045; EC 2.3.1.30): B1H56_RS05485 (WP_066519222.1, 303 aa)
- CysK, Cysteine synthase (COG0031; EC 2.5.1.47): B1H56_RS02335 (WP_066521584.1, 309 aa), B1H56_RS02415 (WP_066521535.1, 313 aa), B1H56_RS05465 (WP_066518079.1, 303 aa)
Not found in this genome: CysN (COG2895), MET3 (COG2046), CysC (COG0529), CysH (COG0175), CysJ (COG0369), CysI (COG0155)

Pathway or system: Cysteine biosynthesis.
